MapMan bin: RNA biosynthesis > transcriptional regulation > NF-Y transcription factor complex > component NF-YB
Species: Marchantia polymorpha
Database: MapMan bin assignment (PLAZA 5.0)
Identifier: 15.5.49.2
Parent bin: RNA biosynthesis > transcriptional regulation > NF-Y transcription factor complex

Genes assigned to this bin (2):
- Mapoly0214s0002
- Mapoly0216s0010
